Organism: Nitrolancea hollandica Lb. Proteins placed by automatic annotation (unreviewed entries).

Sub-pathway: thiamine phosphate from 4-amino-2-methyl-5-diphosphomethylpyrimidine and 4-methyl-5-(2-phosphoethyl)-thiazole
Step 1 of 1: thiamine phosphate synthase (EC 2.5.1.3). Genes: thiE (NITHO_1240001, I4ECU7)
  2-(2-carboxy-4-methylthiazol-5-yl)ethyl phosphate + 4-amino-2-methyl-5-(diphosphooxymethyl)pyrimidine + 2 H(+) = thiamine phosphate + CO2 + diphosphate [RHEA:47848]
  2-[(2R,5Z)-2-carboxy-4-methylthiazol-5(2H)-ylidene]ethyl phosphate + 4-amino-2-methyl-5-(diphosphooxymethyl)pyrimidine + 2 H(+) = thiamine phosphate + CO2 + diphosphate [RHEA:47844]
  4-methyl-5-(2-phosphooxyethyl)-thiazole + 4-amino-2-methyl-5-(diphosphooxymethyl)pyrimidine + H(+) = thiamine phosphate + diphosphate [RHEA:22328]

Not placed at a step:
Member: tRNA uracil 4-sulfurtransferase (EC 2.8.1.4). Genes: thiI (NITHO_6090002, I4EMI7)
  [ThiI sulfur-carrier protein]-S-sulfanyl-L-cysteine + a uridine in tRNA + 2 reduced [2Fe-2S]-[ferredoxin] + ATP + H(+) = [ThiI sulfur-carrier protein]-L-cysteine + a 4-thiouridine in tRNA + 2 oxidized [2Fe-2S]-[ferredoxin] + AMP + diphosphate [RHEA:24176]
  [ThiS sulfur-carrier protein]-C-terminal Gly-Gly-AMP + S-sulfanyl-L-cysteinyl-[cysteine desulfurase] + AH2 = [ThiS sulfur-carrier protein]-C-terminal-Gly-aminoethanethioate + L-cysteinyl-[cysteine desulfurase] + A + AMP + 2 H(+) [RHEA:43340]
Member: phosphomethylpyrimidine synthase (EC 4.1.99.17). Genes: thiC (NITHO_1140010, I4ECN5)
  5-amino-1-(5-phospho-beta-D-ribosyl)imidazole + S-adenosyl-L-methionine = 4-amino-2-methyl-5-(phosphooxymethyl)pyrimidine + CO + 5'-deoxyadenosine + formate + L-methionine + 3 H(+) [RHEA:24840]
Member: thiazole synthase (EC 2.8.1.10). Genes: thiG (NITHO_1240002, I4ECU8)
  [ThiS sulfur-carrier protein]-C-terminal-Gly-aminoethanethioate + 2-iminoacetate + 1-deoxy-D-xylulose 5-phosphate = [ThiS sulfur-carrier protein]-C-terminal Gly-Gly + 2-[(2R,5Z)-2-carboxy-4-methylthiazol-5(2H)-ylidene]ethyl phosphate + 2 H2O + H(+) [RHEA:26297]

Pathway: thiamine diphosphate biosynthesis (cofactor biosynthesis) in Nitrolancea hollandica Lb.
